EMBL GEMs Oceanicola granulosus HTCC2516: Glutamate metabolism
Organism: Oceanicola granulosus HTCC2516
3 reactions and 6 genes.
The model file names no subsystems; reactions are grouped by the subsystem or pathway that their identifiers have in BiGG, VMH, KEGG or MetaCyc, so a group may be only a fragment of its pathway.

1. Glutamine synthetase (GLNS), EC 6.3.1.2
   ATP + L-Glutamate + Ammonium -> ADP + L-Glutamine + H+ + Phosphate  (cytosol)
   Genes: WP_007253995.1 or WP_007256485.1 or WP_007257250.1

2. Glutamate synthase (NADPH) (GLUSy), EC 1.4.1.13
   2-Oxoglutarate + L-Glutamine + H+ + NADPH -> 2 L-Glutamate + NADP+  (cytosol)
   Genes: WP_007255600.1 and WP_007255605.1

3. Glutamate dehydrogenase  NAD (GLUDxi), EC 1.4.1.4
   L-Glutamate + H2O + NAD+ -> 2-Oxoglutarate + H+ + NADH + Ammonium  (cytosol)
   Genes: WP_007254780.1